Zpz_sc00888.1.g00090.1.sm.mk targets (part 2 of 18)
Zoysia pacifica, PlantRegMap

Genes with the motif in their promoter, continued:
Zpz_sc00032.1.g00240.1.am.mk, Zpz_sc00032.1.g00270.1.sm.mk, Zpz_sc00032.1.g00290.1.sm.mkhc, Zpz_sc00032.1.g00300.1.am.mk, Zpz_sc00032.1.g00330.1.am.mk, Zpz_sc00032.1.g00340.1.am.mk, Zpz_sc00032.1.g00470.1.am.mk, Zpz_sc00032.1.g00480.1.sm.mkhc, Zpz_sc00032.1.g00540.1.sm.mk, Zpz_sc00032.1.g00560.1.sm.mkhc, Zpz_sc00032.1.g00580.1.am.mk, Zpz_sc00032.1.g00630.1.am.mkhc, Zpz_sc00032.1.g00690.1.am.mk, Zpz_sc00032.1.g00700.1.am.mkhc, Zpz_sc00032.1.g00750.1.am.mk, Zpz_sc00032.1.g00760.1.sm.mkhc, Zpz_sc00032.1.g00770.1.am.mk, Zpz_sc00032.1.g00790.1.am.mkhc, Zpz_sc00032.1.g00830.1.am.mk, Zpz_sc00033.1.g00020.1.sm.mkhc, Zpz_sc00033.1.g00040.1.am.mk, Zpz_sc00033.1.g00050.1.sm.mk, Zpz_sc00033.1.g00060.1.am.mk, Zpz_sc00033.1.g00120.1.am.mk, Zpz_sc00033.1.g00240.1.sm.mk,
Zpz_sc00033.1.g00360.1.am.mk, Zpz_sc00033.1.g00380.1.sm.mkhc, Zpz_sc00033.1.g00420.1.sm.mk, Zpz_sc00033.1.g00480.1.am.mk, Zpz_sc00033.1.g00610.1.sm.mk, Zpz_sc00033.1.g00630.1.sm.mkhc, Zpz_sc00033.1.g00640.1.am.mk, Zpz_sc00033.1.g00650.1.sm.mkhc, Zpz_sc00033.1.g00740.1.am.mk, Zpz_sc00033.1.g00770.1.sm.mkhc, Zpz_sc00033.1.g00790.1.sm.mk, Zpz_sc00033.1.g00800.1.am.mkhc, Zpz_sc00033.1.g00860.1.sm.mkhc, Zpz_sc00033.1.g00900.1.sm.mk, Zpz_sc00033.1.g00910.1.sm.mkhc, Zpz_sc00033.1.g00960.1.sm.mk, Zpz_sc00034.1.g00030.1.sm.mk, Zpz_sc00034.1.g00040.1.sm.mk, Zpz_sc00034.1.g00090.1.am.mk, Zpz_sc00034.1.g00110.1.am.mk, Zpz_sc00034.1.g00120.1.am.mkhc, Zpz_sc00034.1.g00130.1.sm.mk, Zpz_sc00034.1.g00160.1.sm.mkhc, Zpz_sc00034.1.g00240.1.sm.mk, Zpz_sc00034.1.g00280.1.sm.mkhc,
Zpz_sc00034.1.g00410.1.am.mk, Zpz_sc00034.1.g00450.1.am.mkhc, Zpz_sc00034.1.g00470.1.am.mk, Zpz_sc00034.1.g00480.1.am.mkhc, Zpz_sc00034.1.g00490.1.am.mk, Zpz_sc00034.1.g00530.1.am.mk, Zpz_sc00034.1.g00570.1.am.mk, Zpz_sc00034.1.g00590.1.am.mk, Zpz_sc00034.1.g00620.1.sm.mk, Zpz_sc00034.1.g00630.1.am.mk, Zpz_sc00034.1.g00640.1.sm.mkhc, Zpz_sc00034.1.g00660.1.am.mk, Zpz_sc00034.1.g00670.1.am.mk, Zpz_sc00034.1.g00680.1.sm.mk, Zpz_sc00034.1.g00700.1.am.mkhc, Zpz_sc00034.1.g00730.1.sm.mkhc, Zpz_sc00034.1.g00770.1.sm.mk, Zpz_sc00034.1.g00780.1.sm.mk, Zpz_sc00034.1.g00840.1.es.mkhc, Zpz_sc00034.1.g00860.1.sm.mk, Zpz_sc00035.1.g00020.1.am.mk, Zpz_sc00035.1.g00030.1.am.mk, Zpz_sc00035.1.g00040.1.sm.mk, Zpz_sc00035.1.g00090.1.am.mk, Zpz_sc00035.1.g00110.1.am.mk,
Zpz_sc00035.1.g00130.1.am.mk, Zpz_sc00035.1.g00230.1.sm.mkhc, Zpz_sc00035.1.g00240.1.am.mk, Zpz_sc00035.1.g00260.1.sm.mk, Zpz_sc00035.1.g00280.1.sm.mk, Zpz_sc00035.1.g00400.1.am.mk, Zpz_sc00035.1.g00410.1.am.mkhc, Zpz_sc00035.1.g00430.1.sm.mkhc, Zpz_sc00035.1.g00450.1.sm.mk, Zpz_sc00035.1.g00460.1.am.mkhc, Zpz_sc00035.1.g00470.1.am.mk, Zpz_sc00035.1.g00500.1.sm.mkhc, Zpz_sc00035.1.g00510.1.am.mk, Zpz_sc00035.1.g00650.1.am.mk, Zpz_sc00035.1.g00810.1.am.mk, Zpz_sc00035.1.g00820.1.sm.mkhc, Zpz_sc00035.1.g00840.1.am.mk, Zpz_sc00035.1.g00850.1.sm.mkhc, Zpz_sc00035.1.g00860.1.am.mk, Zpz_sc00035.1.g00870.1.am.mk, Zpz_sc00036.1.g00030.1.sm.mkhc, Zpz_sc00036.1.g00080.1.am.mk, Zpz_sc00036.1.g00090.1.am.mk, Zpz_sc00036.1.g00110.1.am.mk, Zpz_sc00036.1.g00120.1.sm.mkhc,
Zpz_sc00036.1.g00180.1.sm.mk, Zpz_sc00036.1.g00200.1.am.mk, Zpz_sc00036.1.g00230.1.am.mk, Zpz_sc00036.1.g00250.1.am.mk, Zpz_sc00036.1.g00260.1.am.mk, Zpz_sc00036.1.g00270.1.sm.mkhc, Zpz_sc00036.1.g00290.1.sm.mkhc, Zpz_sc00036.1.g00470.1.sm.mk, Zpz_sc00036.1.g00480.1.sm.mk, Zpz_sc00036.1.g00520.1.am.mk, Zpz_sc00036.1.g00630.1.sm.mk, Zpz_sc00036.1.g00640.1.sm.mk, Zpz_sc00036.1.g00660.1.sm.mk, Zpz_sc00036.1.g00700.1.sm.mk, Zpz_sc00036.1.g00710.1.am.mk, Zpz_sc00036.1.g00750.1.sm.mkhc, Zpz_sc00036.1.g00800.1.sm.mk, Zpz_sc00036.1.g00850.1.sm.mk, Zpz_sc00036.1.g00870.1.sm.mk, Zpz_sc00036.1.g00880.1.sm.mkhc, Zpz_sc00036.1.g00990.1.sm.mkhc, Zpz_sc00036.1.g01020.1.sm.mkhc, Zpz_sc00036.1.g01060.1.am.mkhc, Zpz_sc00036.1.g01080.1.am.mkhc, Zpz_sc00036.1.g01110.1.sm.mk,
Zpz_sc00036.1.g01120.1.sm.mkhc, Zpz_sc00036.1.g01160.1.am.mk, Zpz_sc00037.1.g00040.1.am.mk, Zpz_sc00037.1.g00050.1.sm.mkhc, Zpz_sc00037.1.g00110.1.am.mk, Zpz_sc00037.1.g00140.1.am.mk, Zpz_sc00037.1.g00170.1.am.mk, Zpz_sc00037.1.g00190.1.sm.mkhc, Zpz_sc00037.1.g00200.1.am.mk, Zpz_sc00037.1.g00230.1.sm.mkhc, Zpz_sc00037.1.g00240.1.am.mk, Zpz_sc00037.1.g00270.1.sm.mk, Zpz_sc00037.1.g00390.1.am.mk, Zpz_sc00037.1.g00410.1.sm.mk, Zpz_sc00039.1.g00020.1.am.mk, Zpz_sc00039.1.g00080.1.am.mk, Zpz_sc00039.1.g00090.1.sm.mk, Zpz_sc00039.1.g00180.1.am.mkhc, Zpz_sc00039.1.g00250.1.am.mk, Zpz_sc00039.1.g00320.1.am.mk, Zpz_sc00039.1.g00340.1.am.mk, Zpz_sc00039.1.g00420.1.sm.mkhc, Zpz_sc00039.1.g00470.1.sm.mk, Zpz_sc00039.1.g00490.1.am.mk, Zpz_sc00039.1.g00540.1.sm.mk,
Zpz_sc00039.1.g00590.1.sm.mk, Zpz_sc00039.1.g00600.1.am.mk, Zpz_sc00039.1.g00620.1.sm.mkhc, Zpz_sc00039.1.g00700.1.sm.mkhc, Zpz_sc00039.1.g00730.1.am.mk, Zpz_sc00039.1.g00770.1.sm.mk, Zpz_sc00039.1.g00840.1.sm.mk, Zpz_sc00039.1.g00850.1.am.mk, Zpz_sc00039.1.g00950.1.am.mkhc, Zpz_sc00040.1.g00080.1.sm.mk, Zpz_sc00040.1.g00090.1.am.mk, Zpz_sc00040.1.g00130.1.sm.mkhc, Zpz_sc00040.1.g00150.1.es.mkhc, Zpz_sc00040.1.g00160.1.sm.mkhc, Zpz_sc00040.1.g00180.1.sm.mk, Zpz_sc00040.1.g00200.1.sm.mkhc, Zpz_sc00040.1.g00330.1.sm.mk, Zpz_sc00040.1.g00420.1.sm.mkhc, Zpz_sc00040.1.g00470.1.sm.mk, Zpz_sc00040.1.g00500.1.sm.mkhc, Zpz_sc00040.1.g00520.1.am.mk, Zpz_sc00040.1.g00560.1.sm.mkhc, Zpz_sc00040.1.g00600.1.am.mk, Zpz_sc00040.1.g00630.1.sm.mk, Zpz_sc00040.1.g00640.1.sm.mkhc,
Zpz_sc00040.1.g00660.1.am.mk, Zpz_sc00041.1.g00010.1.sm.mk, Zpz_sc00041.1.g00090.1.sm.mk, Zpz_sc00041.1.g00120.1.am.mk, Zpz_sc00041.1.g00170.1.am.mk, Zpz_sc00041.1.g00220.1.sm.mkhc, Zpz_sc00041.1.g00230.1.am.mk, Zpz_sc00041.1.g00250.1.sm.mk, Zpz_sc00041.1.g00280.1.am.mk, Zpz_sc00041.1.g00300.1.am.mk, Zpz_sc00041.1.g00310.1.am.mk, Zpz_sc00041.1.g00320.1.am.mk, Zpz_sc00041.1.g00360.1.sm.mk, Zpz_sc00041.1.g00380.1.am.mkhc, Zpz_sc00041.1.g00390.1.am.mk, Zpz_sc00041.1.g00440.1.sm.mkhc, Zpz_sc00042.1.g00020.1.sm.mkhc, Zpz_sc00042.1.g00030.1.sm.mkhc, Zpz_sc00042.1.g00100.1.am.mk, Zpz_sc00042.1.g00140.1.am.mk, Zpz_sc00042.1.g00150.1.am.mk, Zpz_sc00042.1.g00170.1.am.mk, Zpz_sc00042.1.g00200.1.sm.mk, Zpz_sc00042.1.g00280.1.sm.mk, Zpz_sc00042.1.g00300.1.sm.mkhc,
Zpz_sc00042.1.g00320.1.sm.mk, Zpz_sc00042.1.g00340.1.sm.mkhc, Zpz_sc00042.1.g00390.1.sm.mk, Zpz_sc00042.1.g00430.1.am.mk, Zpz_sc00042.1.g00440.1.am.mk, Zpz_sc00043.1.g00130.1.sm.mkhc, Zpz_sc00043.1.g00170.1.sm.mk, Zpz_sc00043.1.g00190.1.sm.mkhc, Zpz_sc00043.1.g00240.1.am.mk, Zpz_sc00043.1.g00280.1.es.mkhc, Zpz_sc00043.1.g00360.1.am.mk, Zpz_sc00043.1.g00380.1.am.mk, Zpz_sc00043.1.g00390.1.sm.mk, Zpz_sc00043.1.g00480.1.sm.mk, Zpz_sc00043.1.g00530.1.am.mk, Zpz_sc00043.1.g00570.1.sm.mkhc, Zpz_sc00044.1.g00010.1.sm.mkhc, Zpz_sc00044.1.g00020.1.am.mk, Zpz_sc00044.1.g00070.1.am.mk, Zpz_sc00044.1.g00150.1.am.mk, Zpz_sc00045.1.g00040.1.sm.mkhc, Zpz_sc00045.1.g00060.1.sm.mkhc, Zpz_sc00045.1.g00110.1.sm.mk, Zpz_sc00045.1.g00180.1.sm.mk, Zpz_sc00045.1.g00200.1.sm.mkhc,
Zpz_sc00045.1.g00210.1.sm.mk, Zpz_sc00045.1.g00250.1.am.mkhc, Zpz_sc00045.1.g00290.1.sm.mkhc, Zpz_sc00045.1.g00310.1.es.mkhc, Zpz_sc00045.1.g00350.1.sm.mkhc, Zpz_sc00045.1.g00380.1.sm.mk, Zpz_sc00045.1.g00410.1.sm.mk, Zpz_sc00045.1.g00420.1.sm.mkhc, Zpz_sc00045.1.g00430.1.sm.mkhc, Zpz_sc00045.1.g00440.1.am.mk, Zpz_sc00045.1.g00520.1.sm.mkhc, Zpz_sc00045.1.g00560.1.am.mk, Zpz_sc00045.1.g00570.1.am.mk, Zpz_sc00045.1.g00580.1.am.mk, Zpz_sc00045.1.g00600.1.am.mkhc, Zpz_sc00045.1.g00620.1.sm.mkhc, Zpz_sc00045.1.g00630.1.am.mk, Zpz_sc00045.1.g00690.1.am.mk, Zpz_sc00045.1.g00700.1.sm.mkhc, Zpz_sc00045.1.g00710.1.sm.mkhc, Zpz_sc00045.1.g00770.1.am.mk, Zpz_sc00046.1.g00030.1.am.mk, Zpz_sc00046.1.g00200.1.sm.mk, Zpz_sc00046.1.g00210.1.am.mk, Zpz_sc00046.1.g00240.1.am.mk,
Zpz_sc00046.1.g00270.1.sm.mkhc, Zpz_sc00046.1.g00280.1.sm.mkhc, Zpz_sc00046.1.g00310.1.am.mk, Zpz_sc00046.1.g00320.1.sm.mk, Zpz_sc00046.1.g00340.1.am.mk, Zpz_sc00046.1.g00430.1.sm.mkhc, Zpz_sc00046.1.g00470.1.am.mk, Zpz_sc00046.1.g00480.1.am.mk, Zpz_sc00046.1.g00560.1.am.mkhc, Zpz_sc00046.1.g00580.1.sm.mkhc, Zpz_sc00046.1.g00610.1.sm.mkhc, Zpz_sc00046.1.g00630.1.sm.mk, Zpz_sc00046.1.g00690.1.sm.mkhc, Zpz_sc00046.1.g00710.1.am.mk, Zpz_sc00046.1.g00720.1.sm.mkhc, Zpz_sc00046.1.g00730.1.am.mk, Zpz_sc00046.1.g00740.1.sm.mk, Zpz_sc00046.1.g00760.1.sm.mkhc, Zpz_sc00046.1.g00790.1.sm.mk, Zpz_sc00046.1.g00800.1.am.mkhc, Zpz_sc00046.1.g00840.1.am.mk, Zpz_sc00046.1.g00850.1.am.mk, Zpz_sc00046.1.g00860.1.sm.mkhc, Zpz_sc00046.1.g00870.1.sm.mkhc, Zpz_sc00046.1.g00880.1.sm.mkhc,
Zpz_sc00046.1.g00900.1.sm.mkhc, Zpz_sc00046.1.g00940.1.am.mkhc, Zpz_sc00046.1.g00950.1.am.mk, Zpz_sc00046.1.g00990.1.sm.mk, Zpz_sc00046.1.g01010.1.sm.mkhc, Zpz_sc00046.1.g01020.1.sm.mk, Zpz_sc00046.1.g01030.1.sm.mkhc, Zpz_sc00046.1.g01040.1.sm.mkhc, Zpz_sc00046.1.g01060.1.sm.mk, Zpz_sc00047.1.g00130.1.am.mk, Zpz_sc00047.1.g00140.1.am.mkhc, Zpz_sc00047.1.g00220.1.am.mk, Zpz_sc00047.1.g00260.1.sm.mk, Zpz_sc00047.1.g00280.1.sm.mk, Zpz_sc00047.1.g00310.1.sm.mkhc, Zpz_sc00047.1.g00320.1.sm.mkhc, Zpz_sc00047.1.g00350.1.sm.mkhc, Zpz_sc00047.1.g00460.1.sm.mk, Zpz_sc00047.1.g00510.1.am.mkhc, Zpz_sc00047.1.g00630.1.am.mk, Zpz_sc00047.1.g00640.1.sm.mkhc, Zpz_sc00048.1.g00050.1.am.mk, Zpz_sc00048.1.g00080.1.am.mk, Zpz_sc00048.1.g00120.1.sm.mk, Zpz_sc00048.1.g00130.1.sm.mk,
Zpz_sc00048.1.g00150.1.am.mkhc, Zpz_sc00048.1.g00200.1.sm.mk, Zpz_sc00048.1.g00210.1.am.mk, Zpz_sc00048.1.g00220.1.am.mk, Zpz_sc00048.1.g00310.1.sm.mkhc, Zpz_sc00048.1.g00320.1.am.mkhc, Zpz_sc00048.1.g00350.1.sm.mk, Zpz_sc00048.1.g00420.1.sm.mk, Zpz_sc00048.1.g00540.1.sm.mkhc, Zpz_sc00048.1.g00630.1.sm.mk, Zpz_sc00048.1.g00720.1.am.mk, Zpz_sc00048.1.g00730.1.am.mkhc, Zpz_sc00048.1.g00740.1.sm.mkhc, Zpz_sc00049.1.g00040.1.sm.mkhc, Zpz_sc00049.1.g00090.1.am.mk, Zpz_sc00049.1.g00140.1.am.mk, Zpz_sc00049.1.g00230.1.am.mk, Zpz_sc00049.1.g00250.1.am.mk, Zpz_sc00049.1.g00320.1.sm.mk, Zpz_sc00049.1.g00370.1.am.mk, Zpz_sc00050.1.g00030.1.sm.mkhc, Zpz_sc00050.1.g00060.1.sm.mkhc, Zpz_sc00050.1.g00180.1.am.mkhc, Zpz_sc00050.1.g00190.1.am.mk, Zpz_sc00050.1.g00250.1.sm.mkhc,
Zpz_sc00050.1.g00300.1.am.mkhc, Zpz_sc00050.1.g00330.1.am.mk, Zpz_sc00050.1.g00340.1.am.mk, Zpz_sc00050.1.g00350.1.sm.mk, Zpz_sc00050.1.g00370.1.sm.mkhc, Zpz_sc00050.1.g00380.1.sm.mk, Zpz_sc00050.1.g00410.1.sm.mkhc, Zpz_sc00050.1.g00420.1.sm.mkhc, Zpz_sc00050.1.g00450.1.sm.mk, Zpz_sc00050.1.g00560.1.am.mk, Zpz_sc00050.1.g00570.1.sm.mkhc, Zpz_sc00050.1.g00610.1.am.mk, Zpz_sc00050.1.g00630.1.am.mk, Zpz_sc00050.1.g00640.1.am.mk, Zpz_sc00050.1.g00650.1.sm.mk, Zpz_sc00050.1.g00660.1.sm.mk, Zpz_sc00050.1.g00670.1.sm.mkhc, Zpz_sc00050.1.g00760.1.am.mk, Zpz_sc00050.1.g00810.1.am.mk, Zpz_sc00050.1.g00850.1.sm.mk, Zpz_sc00050.1.g00860.1.am.mk, Zpz_sc00050.1.g00870.1.am.mk, Zpz_sc00050.1.g00880.1.sm.mk, Zpz_sc00050.1.g00900.1.sm.mkhc, Zpz_sc00050.1.g00960.1.am.mk,
Zpz_sc00050.1.g00970.1.sm.mkhc, Zpz_sc00051.1.g00030.1.am.mkhc, Zpz_sc00052.1.g00020.1.sm.mk, Zpz_sc00052.1.g00040.1.am.mk, Zpz_sc00052.1.g00120.1.sm.mk, Zpz_sc00052.1.g00140.1.am.mk, Zpz_sc00052.1.g00150.1.am.mk, Zpz_sc00052.1.g00180.1.am.mkhc, Zpz_sc00052.1.g00200.1.sm.mk, Zpz_sc00052.1.g00210.1.sm.mkhc, Zpz_sc00052.1.g00220.1.sm.mkhc, Zpz_sc00052.1.g00280.1.sm.mkhc, Zpz_sc00052.1.g00390.1.am.mk, Zpz_sc00053.1.g00120.1.am.mk, Zpz_sc00053.1.g00130.1.sm.mkhc, Zpz_sc00053.1.g00140.1.am.mk, Zpz_sc00053.1.g00150.1.sm.mkhc, Zpz_sc00053.1.g00240.1.sm.mk, Zpz_sc00053.1.g00250.1.am.mkhc, Zpz_sc00053.1.g00300.1.sm.mk, Zpz_sc00053.1.g00310.1.sm.mkhc, Zpz_sc00053.1.g00360.1.sm.mkhc, Zpz_sc00053.1.g00390.1.am.mk, Zpz_sc00053.1.g00560.1.sm.mkhc, Zpz_sc00053.1.g00590.1.sm.mkhc,
Zpz_sc00053.1.g00610.1.sm.mkhc, Zpz_sc00053.1.g00620.1.am.mk, Zpz_sc00053.1.g00630.1.am.mk, Zpz_sc00054.1.g00060.1.sm.mkhc, Zpz_sc00054.1.g00110.1.sm.mkhc, Zpz_sc00054.1.g00160.1.am.mk, Zpz_sc00054.1.g00230.1.sm.mk, Zpz_sc00055.1.g00010.1.sm.mk, Zpz_sc00055.1.g00050.1.sm.mk, Zpz_sc00055.1.g00090.1.am.mk, Zpz_sc00055.1.g00100.1.sm.mk, Zpz_sc00055.1.g00130.1.am.mk, Zpz_sc00055.1.g00140.1.am.mk, Zpz_sc00055.1.g00150.1.sm.mkhc, Zpz_sc00055.1.g00180.1.sm.mk, Zpz_sc00055.1.g00190.1.am.mk, Zpz_sc00055.1.g00230.1.sm.mk, Zpz_sc00055.1.g00240.1.am.mkhc, Zpz_sc00055.1.g00250.1.am.mk, Zpz_sc00055.1.g00260.1.sm.mkhc, Zpz_sc00055.1.g00340.1.sm.mkhc, Zpz_sc00055.1.g00400.1.am.mk, Zpz_sc00055.1.g00410.1.sm.mk, Zpz_sc00055.1.g00430.1.sm.mk, Zpz_sc00055.1.g00450.1.sm.mkhc,
Zpz_sc00055.1.g00470.1.sm.mkhc, Zpz_sc00055.1.g00480.1.am.mk, Zpz_sc00055.1.g00510.1.sm.mkhc, Zpz_sc00055.1.g00520.1.sm.mkhc, Zpz_sc00055.1.g00600.1.sm.mk, Zpz_sc00055.1.g00610.1.sm.mkhc, Zpz_sc00055.1.g00690.1.sm.mk, Zpz_sc00055.1.g00740.1.sm.mkhc, Zpz_sc00055.1.g00750.1.am.mk, Zpz_sc00055.1.g00760.1.am.mk, Zpz_sc00055.1.g00820.1.am.mk, Zpz_sc00055.1.g00840.1.sm.mk, Zpz_sc00056.1.g00100.1.sm.mk, Zpz_sc00056.1.g00130.1.am.mk, Zpz_sc00056.1.g00170.1.sm.mk, Zpz_sc00056.1.g00230.1.sm.mk, Zpz_sc00056.1.g00270.1.sm.mk, Zpz_sc00056.1.g00280.1.am.mk, Zpz_sc00056.1.g00310.1.am.mk, Zpz_sc00056.1.g00350.1.am.mk, Zpz_sc00057.1.g00010.1.am.mk, Zpz_sc00057.1.g00070.1.am.mk, Zpz_sc00057.1.g00080.1.am.mk, Zpz_sc00057.1.g00090.1.am.mk, Zpz_sc00057.1.g00120.1.sm.mk,
Zpz_sc00057.1.g00140.1.am.mk, Zpz_sc00057.1.g00160.1.am.mk, Zpz_sc00057.1.g00260.1.am.mk, Zpz_sc00057.1.g00340.1.am.mkhc, Zpz_sc00057.1.g00370.1.sm.mkhc, Zpz_sc00057.1.g00380.1.sm.mk, Zpz_sc00057.1.g00400.1.am.mk, Zpz_sc00057.1.g00420.1.sm.mkhc, Zpz_sc00057.1.g00430.1.sm.mk, Zpz_sc00057.1.g00450.1.am.mkhc, Zpz_sc00058.1.g00080.1.sm.mkhc, Zpz_sc00058.1.g00110.1.sm.mkhc, Zpz_sc00058.1.g00150.1.am.mk, Zpz_sc00058.1.g00160.1.am.mk, Zpz_sc00058.1.g00180.1.am.mk, Zpz_sc00058.1.g00190.1.sm.mkhc, Zpz_sc00058.1.g00200.1.sm.mk, Zpz_sc00058.1.g00280.1.sm.mk, Zpz_sc00058.1.g00300.1.sm.mk, Zpz_sc00058.1.g00320.1.sm.mkhc, Zpz_sc00058.1.g00400.1.am.mk, Zpz_sc00058.1.g00420.1.sm.mk, Zpz_sc00058.1.g00450.1.sm.mk, Zpz_sc00058.1.g00520.1.am.mk, Zpz_sc00058.1.g00540.1.sm.mkhc,
Zpz_sc00058.1.g00580.1.am.mk, Zpz_sc00058.1.g00590.1.sm.mk, Zpz_sc00058.1.g00630.1.am.mkhc, Zpz_sc00058.1.g00660.1.sm.mkhc, Zpz_sc00058.1.g00680.1.am.mk, Zpz_sc00058.1.g00700.1.sm.mkhc, Zpz_sc00058.1.g00710.1.am.mk, Zpz_sc00058.1.g00730.1.am.mk, Zpz_sc00058.1.g00740.1.am.mk, Zpz_sc00058.1.g00850.1.sm.mk, Zpz_sc00058.1.g00860.1.am.mk, Zpz_sc00059.1.g00040.1.sm.mk, Zpz_sc00059.1.g00110.1.am.mk, Zpz_sc00059.1.g00120.1.sm.mk, Zpz_sc00059.1.g00160.1.es.mkhc, Zpz_sc00059.1.g00200.1.am.mk, Zpz_sc00060.1.g00020.1.sm.mkhc, Zpz_sc00060.1.g00040.1.sm.mkhc, Zpz_sc00060.1.g00180.1.sm.mkhc, Zpz_sc00060.1.g00220.1.am.mk, Zpz_sc00060.1.g00260.1.sm.mk, Zpz_sc00060.1.g00280.1.sm.mkhc, Zpz_sc00060.1.g00370.1.sm.mkhc, Zpz_sc00060.1.g00510.1.sm.mk, Zpz_sc00060.1.g00530.1.sm.mk,
Zpz_sc00060.1.g00540.1.sm.mk, Zpz_sc00060.1.g00550.1.am.mk, Zpz_sc00060.1.g00600.1.sm.mkhc, Zpz_sc00060.1.g00630.1.sm.mkhc, Zpz_sc00060.1.g00640.1.sm.mkhc, Zpz_sc00060.1.g00650.1.sm.mk, Zpz_sc00060.1.g00670.1.am.mk, Zpz_sc00060.1.g00700.1.am.mk, Zpz_sc00060.1.g00710.1.am.mk, Zpz_sc00060.1.g00720.1.am.mk, Zpz_sc00060.1.g00760.1.am.mk, Zpz_sc00060.1.g00780.1.am.mk, Zpz_sc00060.1.g00800.1.am.mk, Zpz_sc00060.1.g00860.1.am.mkhc, Zpz_sc00060.1.g00870.1.sm.mk, Zpz_sc00060.1.g00930.1.am.mkhc, Zpz_sc00061.1.g00060.1.sm.mk, Zpz_sc00061.1.g00070.1.am.mk, Zpz_sc00061.1.g00280.1.am.mk, Zpz_sc00061.1.g00290.1.sm.mkhc, Zpz_sc00061.1.g00380.1.sm.mk, Zpz_sc00062.1.g00090.1.am.mk, Zpz_sc00062.1.g00140.1.am.mk, Zpz_sc00062.1.g00260.1.am.mk, Zpz_sc00062.1.g00330.1.am.mkhc,
Zpz_sc00062.1.g00370.1.sm.mkhc, Zpz_sc00062.1.g00460.1.am.mk, Zpz_sc00062.1.g00490.1.sm.mkhc, Zpz_sc00062.1.g00510.1.am.mk, Zpz_sc00062.1.g00520.1.sm.mkhc, Zpz_sc00062.1.g00560.1.am.mkhc, Zpz_sc00062.1.g00590.1.sm.mk, Zpz_sc00062.1.g00600.1.sm.mk, Zpz_sc00062.1.g00620.1.sm.mk, Zpz_sc00062.1.g00680.1.sm.mkhc, Zpz_sc00062.1.g00710.1.sm.mkhc, Zpz_sc00062.1.g00720.1.sm.mk, Zpz_sc00062.1.g00730.1.sm.mk, Zpz_sc00063.1.g00200.1.am.mk, Zpz_sc00063.1.g00210.1.am.mk, Zpz_sc00063.1.g00300.1.am.mk, Zpz_sc00063.1.g00310.1.am.mk, Zpz_sc00063.1.g00320.1.sm.mkhc, Zpz_sc00063.1.g00470.1.sm.mkhc, Zpz_sc00064.1.g00050.1.sm.mk, Zpz_sc00064.1.g00060.1.sm.mkhc, Zpz_sc00064.1.g00090.1.am.mkhc, Zpz_sc00064.1.g00100.1.am.mkhc, Zpz_sc00064.1.g00130.1.am.mk, Zpz_sc00064.1.g00150.1.sm.mk,
Zpz_sc00064.1.g00260.1.am.mkhc, Zpz_sc00064.1.g00280.1.am.mk, Zpz_sc00064.1.g00310.1.am.mk, Zpz_sc00064.1.g00330.1.am.mk, Zpz_sc00064.1.g00340.1.am.mk, Zpz_sc00064.1.g00350.1.am.mk, Zpz_sc00064.1.g00390.1.am.mkhc, Zpz_sc00064.1.g00410.1.sm.mkhc, Zpz_sc00064.1.g00490.1.sm.mk, Zpz_sc00065.1.g00030.1.sm.mkhc, Zpz_sc00065.1.g00040.1.sm.mk, Zpz_sc00065.1.g00060.1.sm.mk, Zpz_sc00065.1.g00230.1.am.mk, Zpz_sc00065.1.g00340.1.am.mk, Zpz_sc00065.1.g00350.1.sm.mkhc, Zpz_sc00065.1.g00360.1.sm.mk, Zpz_sc00066.1.g00010.1.sm.mk, Zpz_sc00067.1.g00050.1.sm.mkhc, Zpz_sc00067.1.g00240.1.sm.mk, Zpz_sc00067.1.g00270.1.sm.mk, Zpz_sc00067.1.g00330.1.am.mk, Zpz_sc00067.1.g00380.1.am.mk, Zpz_sc00068.1.g00070.1.sm.mkhc, Zpz_sc00068.1.g00120.1.sm.mk, Zpz_sc00068.1.g00230.1.sm.mk,
Zpz_sc00068.1.g00310.1.am.mk, Zpz_sc00068.1.g00480.1.am.mk, Zpz_sc00068.1.g00510.1.am.mk, Zpz_sc00068.1.g00520.1.sm.mk, Zpz_sc00069.1.g00040.1.am.mkhc, Zpz_sc00069.1.g00070.1.am.mkhc, Zpz_sc00069.1.g00080.1.es.mkhc, Zpz_sc00069.1.g00090.1.am.mk, Zpz_sc00069.1.g00100.1.sm.mkhc, Zpz_sc00069.1.g00110.1.sm.mk, Zpz_sc00069.1.g00120.1.sm.mkhc, Zpz_sc00069.1.g00220.1.sm.mk, Zpz_sc00069.1.g00270.1.am.mk, Zpz_sc00069.1.g00490.1.sm.mkhc, Zpz_sc00069.1.g00650.1.am.mk, Zpz_sc00069.1.g00660.1.sm.mkhc, Zpz_sc00069.1.g00670.1.am.mkhc, Zpz_sc00069.1.g00700.1.am.mk, Zpz_sc00069.1.g00720.1.sm.mkhc, Zpz_sc00069.1.g00730.1.am.mk, Zpz_sc00070.1.g00010.1.sm.mk, Zpz_sc00070.1.g00100.1.am.mk, Zpz_sc00070.1.g00120.1.sm.mk, Zpz_sc00070.1.g00230.1.am.mkhc, Zpz_sc00070.1.g00240.1.sm.mk,
Zpz_sc00070.1.g00270.1.sm.mkhc, Zpz_sc00070.1.g00280.1.am.mk, Zpz_sc00071.1.g00020.1.sm.mk, Zpz_sc00071.1.g00040.1.sm.mkhc, Zpz_sc00071.1.g00070.1.sm.mk, Zpz_sc00071.1.g00110.1.sm.mkhc, Zpz_sc00071.1.g00120.1.am.mk, Zpz_sc00071.1.g00140.1.sm.mk, Zpz_sc00071.1.g00220.1.sm.mkhc, Zpz_sc00072.1.g00160.1.am.mk, Zpz_sc00072.1.g00250.1.sm.mkhc, Zpz_sc00072.1.g00480.1.sm.mkhc, Zpz_sc00072.1.g00520.1.sm.mk, Zpz_sc00072.1.g00530.1.sm.mkhc, Zpz_sc00073.1.g00010.1.am.mk, Zpz_sc00073.1.g00050.1.sm.mkhc, Zpz_sc00073.1.g00120.1.sm.mkhc, Zpz_sc00073.1.g00180.1.am.mk, Zpz_sc00074.1.g00040.1.sm.mk, Zpz_sc00074.1.g00050.1.am.mkhc, Zpz_sc00074.1.g00070.1.am.mk, Zpz_sc00074.1.g00150.1.am.mk, Zpz_sc00074.1.g00160.1.am.mk, Zpz_sc00074.1.g00170.1.sm.mk, Zpz_sc00074.1.g00180.1.am.mk,
Zpz_sc00074.1.g00200.1.am.mk, Zpz_sc00074.1.g00210.1.am.mk, Zpz_sc00074.1.g00220.1.am.mk, Zpz_sc00074.1.g00300.1.sm.mkhc, Zpz_sc00074.1.g00400.1.sm.mkhc, Zpz_sc00074.1.g00460.1.sm.mkhc, Zpz_sc00074.1.g00470.1.am.mk, Zpz_sc00074.1.g00500.1.sm.mk, Zpz_sc00074.1.g00540.1.am.mkhc, Zpz_sc00074.1.g00550.1.am.mkhc, Zpz_sc00074.1.g00560.1.sm.mk, Zpz_sc00074.1.g00570.1.am.mkhc, Zpz_sc00074.1.g00580.1.sm.mkhc, Zpz_sc00074.1.g00610.1.sm.mk, Zpz_sc00074.1.g00680.1.am.mk, Zpz_sc00074.1.g00690.1.sm.mk, Zpz_sc00074.1.g00700.1.am.mk, Zpz_sc00075.1.g00180.1.am.mk, Zpz_sc00075.1.g00230.1.am.mk, Zpz_sc00077.1.g00020.1.sm.mkhc, Zpz_sc00077.1.g00070.1.am.mk, Zpz_sc00077.1.g00120.1.sm.mkhc, Zpz_sc00077.1.g00130.1.sm.mk, Zpz_sc00077.1.g00140.1.sm.mk, Zpz_sc00077.1.g00170.1.sm.mk,
Zpz_sc00077.1.g00200.1.am.mk, Zpz_sc00077.1.g00210.1.am.mk, Zpz_sc00077.1.g00270.1.sm.mkhc, Zpz_sc00077.1.g00290.1.sm.mkhc, Zpz_sc00077.1.g00300.1.sm.mk, Zpz_sc00077.1.g00380.1.sm.mkhc, Zpz_sc00077.1.g00390.1.am.mkhc, Zpz_sc00077.1.g00480.1.sm.mk, Zpz_sc00077.1.g00520.1.am.mkhc, Zpz_sc00077.1.g00540.1.sm.mkhc, Zpz_sc00077.1.g00570.1.am.mk, Zpz_sc00077.1.g00620.1.am.mk, Zpz_sc00077.1.g00650.1.sm.mkhc, Zpz_sc00077.1.g00670.1.sm.mkhc, Zpz_sc00077.1.g00690.1.sm.mk, Zpz_sc00077.1.g00730.1.am.mkhc, Zpz_sc00077.1.g00750.1.sm.mk, Zpz_sc00077.1.g00820.1.am.mkhc, Zpz_sc00077.1.g00850.1.sm.mkhc, Zpz_sc00077.1.g00860.1.am.mk, Zpz_sc00078.1.g00010.1.sm.mkhc, Zpz_sc00078.1.g00030.1.am.mk, Zpz_sc00078.1.g00070.1.am.mk, Zpz_sc00078.1.g00080.1.am.mk, Zpz_sc00079.1.g00060.1.sm.mkhc,
Zpz_sc00079.1.g00070.1.am.mk, Zpz_sc00079.1.g00150.1.am.mk, Zpz_sc00079.1.g00160.1.sm.mkhc, Zpz_sc00079.1.g00310.1.am.mk, Zpz_sc00079.1.g00330.1.sm.mkhc, Zpz_sc00079.1.g00400.1.am.mk, Zpz_sc00079.1.g00450.1.sm.mk, Zpz_sc00079.1.g00480.1.sm.mkhc, Zpz_sc00079.1.g00610.1.sm.mk, Zpz_sc00079.1.g00620.1.am.mk, Zpz_sc00079.1.g00640.1.am.mk, Zpz_sc00080.1.g00020.1.sm.mkhc, Zpz_sc00080.1.g00100.1.am.mk, Zpz_sc00080.1.g00130.1.am.mkhc, Zpz_sc00080.1.g00140.1.am.mk, Zpz_sc00080.1.g00170.1.sm.mkhc, Zpz_sc00080.1.g00180.1.sm.mk, Zpz_sc00080.1.g00190.1.sm.mk, Zpz_sc00080.1.g00210.1.sm.mkhc, Zpz_sc00080.1.g00220.1.am.mkhc, Zpz_sc00080.1.g00230.1.am.mk, Zpz_sc00080.1.g00260.1.am.mk, Zpz_sc00080.1.g00270.1.sm.mk, Zpz_sc00080.1.g00310.1.sm.mk, Zpz_sc00080.1.g00360.1.am.mk,
Zpz_sc00080.1.g00410.1.sm.mk, Zpz_sc00080.1.g00480.1.am.mk, Zpz_sc00081.1.g00040.1.am.mk, Zpz_sc00081.1.g00070.1.sm.mk, Zpz_sc00081.1.g00090.1.sm.mk, Zpz_sc00081.1.g00110.1.am.mk, Zpz_sc00081.1.g00130.1.sm.mk, Zpz_sc00081.1.g00140.1.am.mk, Zpz_sc00081.1.g00150.1.sm.mk, Zpz_sc00082.1.g00080.1.am.mk, Zpz_sc00082.1.g00120.1.am.mk, Zpz_sc00082.1.g00180.1.sm.mk, Zpz_sc00083.1.g00010.1.am.mk, Zpz_sc00083.1.g00100.1.am.mk, Zpz_sc00083.1.g00250.1.sm.mkhc, Zpz_sc00083.1.g00260.1.sm.mk, Zpz_sc00083.1.g00390.1.am.mk, Zpz_sc00083.1.g00400.1.am.mk, Zpz_sc00084.1.g00010.1.am.mk, Zpz_sc00084.1.g00020.1.am.mk, Zpz_sc00084.1.g00070.1.sm.mk, Zpz_sc00084.1.g00110.1.sm.mk, Zpz_sc00084.1.g00120.1.am.mk, Zpz_sc00084.1.g00160.1.sm.mkhc, Zpz_sc00084.1.g00230.1.sm.mkhc,
Zpz_sc00084.1.g00330.1.sm.mk, Zpz_sc00084.1.g00360.1.sm.mk, Zpz_sc00084.1.g00400.1.am.mk, Zpz_sc00084.1.g00420.1.am.mk, Zpz_sc00084.1.g00450.1.sm.mkhc, Zpz_sc00084.1.g00510.1.sm.mkhc, Zpz_sc00084.1.g00550.1.sm.mkhc, Zpz_sc00084.1.g00570.1.sm.mkhc, Zpz_sc00084.1.g00580.1.am.mk, Zpz_sc00084.1.g00600.1.sm.mk, Zpz_sc00084.1.g00610.1.es.mkhc, Zpz_sc00084.1.g00660.1.am.mkhc, Zpz_sc00084.1.g00690.1.sm.mkhc, Zpz_sc00085.1.g00010.1.am.mk, Zpz_sc00085.1.g00080.1.am.mk, Zpz_sc00085.1.g00130.1.am.mk, Zpz_sc00086.1.g00060.1.am.mk, Zpz_sc00086.1.g00080.1.sm.mk, Zpz_sc00086.1.g00090.1.am.mk, Zpz_sc00086.1.g00170.1.sm.mk, Zpz_sc00086.1.g00210.1.sm.mk, Zpz_sc00086.1.g00300.1.sm.mk, Zpz_sc00086.1.g00320.1.sm.mk, Zpz_sc00086.1.g00330.1.am.mk, Zpz_sc00086.1.g00340.1.am.mk,
Zpz_sc00086.1.g00390.1.sm.mk, Zpz_sc00086.1.g00400.1.sm.mk, Zpz_sc00086.1.g00410.1.am.mk, Zpz_sc00086.1.g00430.1.am.mk, Zpz_sc00086.1.g00440.1.sm.mkhc, Zpz_sc00086.1.g00450.1.sm.mk, Zpz_sc00086.1.g00520.1.am.mk, Zpz_sc00086.1.g00530.1.sm.mkhc, Zpz_sc00086.1.g00550.1.am.mk, Zpz_sc00086.1.g00560.1.am.mk, Zpz_sc00086.1.g00580.1.sm.mkhc, Zpz_sc00086.1.g00590.1.sm.mkhc, Zpz_sc00086.1.g00600.1.am.mk, Zpz_sc00086.1.g00700.1.sm.mkhc, Zpz_sc00086.1.g00720.1.sm.mkhc, Zpz_sc00086.1.g00750.1.am.mk, Zpz_sc00087.1.g00030.1.sm.mkhc, Zpz_sc00087.1.g00150.1.am.mk, Zpz_sc00087.1.g00170.1.sm.mk, Zpz_sc00087.1.g00230.1.sm.mk, Zpz_sc00087.1.g00240.1.sm.mk, Zpz_sc00087.1.g00270.1.am.mk, Zpz_sc00087.1.g00380.1.am.mk, Zpz_sc00088.1.g00030.1.sm.mkhc, Zpz_sc00088.1.g00060.1.am.mkhc,
Zpz_sc00088.1.g00100.1.am.mk, Zpz_sc00088.1.g00140.1.es.mkhc, Zpz_sc00088.1.g00210.1.am.mkhc, Zpz_sc00088.1.g00220.1.am.mk, Zpz_sc00088.1.g00230.1.sm.mkhc, Zpz_sc00088.1.g00320.1.am.mk, Zpz_sc00088.1.g00340.1.sm.mkhc, Zpz_sc00088.1.g00350.1.am.mk, Zpz_sc00088.1.g00380.1.am.mk, Zpz_sc00088.1.g00390.1.am.mkhc, Zpz_sc00088.1.g00410.1.am.mk, Zpz_sc00088.1.g00440.1.sm.mkhc, Zpz_sc00088.1.g00510.1.am.mk, Zpz_sc00088.1.g00530.1.sm.mkhc, Zpz_sc00088.1.g00580.1.am.mk, Zpz_sc00088.1.g00590.1.am.mk, Zpz_sc00088.1.g00620.1.sm.mkhc, Zpz_sc00088.1.g00660.1.sm.mkhc, Zpz_sc00088.1.g00830.1.sm.mk, Zpz_sc00089.1.g00030.1.am.mk, Zpz_sc00089.1.g00070.1.es.mkhc, Zpz_sc00089.1.g00080.1.sm.mkhc, Zpz_sc00089.1.g00090.1.am.mkhc, Zpz_sc00089.1.g00300.1.sm.mkhc, Zpz_sc00089.1.g00330.1.am.mk,
Zpz_sc00090.1.g00030.1.am.mk, Zpz_sc00090.1.g00060.1.am.mk, Zpz_sc00090.1.g00100.1.sm.mkhc, Zpz_sc00090.1.g00120.1.sm.mkhc, Zpz_sc00090.1.g00170.1.sm.mkhc, Zpz_sc00090.1.g00190.1.am.mk, Zpz_sc00090.1.g00200.1.am.mk, Zpz_sc00090.1.g00290.1.sm.mk, Zpz_sc00090.1.g00300.1.am.mk, Zpz_sc00090.1.g00310.1.am.mkhc, Zpz_sc00090.1.g00370.1.am.mk, Zpz_sc00090.1.g00380.1.sm.mkhc, Zpz_sc00090.1.g00410.1.am.mkhc, Zpz_sc00090.1.g00450.1.sm.mk, Zpz_sc00090.1.g00460.1.sm.mkhc, Zpz_sc00090.1.g00530.1.am.mk, Zpz_sc00090.1.g00550.1.am.mk, Zpz_sc00090.1.g00560.1.sm.mk, Zpz_sc00090.1.g00580.1.am.mk, Zpz_sc00090.1.g00610.1.sm.mkhc, Zpz_sc00090.1.g00620.1.am.mk, Zpz_sc00090.1.g00630.1.am.mk, Zpz_sc00090.1.g00640.1.sm.mkhc, Zpz_sc00090.1.g00660.1.am.mk, Zpz_sc00090.1.g00690.1.am.mk,
Zpz_sc00090.1.g00820.1.am.mk, Zpz_sc00091.1.g00110.1.sm.mkhc, Zpz_sc00091.1.g00130.1.sm.mkhc, Zpz_sc00091.1.g00140.1.am.mk, Zpz_sc00091.1.g00220.1.am.mk, Zpz_sc00091.1.g00250.1.sm.mkhc, Zpz_sc00091.1.g00310.1.am.mkhc, Zpz_sc00091.1.g00330.1.es.mkhc, Zpz_sc00091.1.g00380.1.am.mk, Zpz_sc00091.1.g00390.1.sm.mk, Zpz_sc00091.1.g00440.1.sm.mkhc, Zpz_sc00091.1.g00590.1.am.mkhc, Zpz_sc00091.1.g00610.1.am.mk, Zpz_sc00091.1.g00660.1.sm.mk, Zpz_sc00091.1.g00700.1.sm.mk, Zpz_sc00091.1.g00710.1.sm.mkhc, Zpz_sc00092.1.g00030.1.am.mk, Zpz_sc00092.1.g00060.1.sm.mkhc, Zpz_sc00092.1.g00170.1.am.mk, Zpz_sc00092.1.g00210.1.sm.mkhc, Zpz_sc00092.1.g00250.1.sm.mk, Zpz_sc00092.1.g00260.1.sm.mkhc, Zpz_sc00092.1.g00280.1.sm.mk, Zpz_sc00092.1.g00440.1.am.mk, Zpz_sc00092.1.g00450.1.sm.mk,
Zpz_sc00092.1.g00470.1.am.mkhc, Zpz_sc00093.1.g00010.1.am.mk, Zpz_sc00093.1.g00050.1.sm.mk, Zpz_sc00093.1.g00090.1.am.mk, Zpz_sc00093.1.g00100.1.sm.mk, Zpz_sc00093.1.g00110.1.sm.mk, Zpz_sc00094.1.g00150.1.am.mk, Zpz_sc00094.1.g00250.1.sm.mk, Zpz_sc00094.1.g00270.1.am.mk, Zpz_sc00095.1.g00030.1.sm.mkhc, Zpz_sc00095.1.g00210.1.sm.mkhc, Zpz_sc00095.1.g00250.1.sm.mkhc, Zpz_sc00095.1.g00270.1.am.mkhc, Zpz_sc00095.1.g00340.1.am.mk, Zpz_sc00095.1.g00350.1.sm.mkhc, Zpz_sc00095.1.g00420.1.am.mk, Zpz_sc00095.1.g00440.1.sm.mkhc, Zpz_sc00095.1.g00480.1.am.mk, Zpz_sc00095.1.g00490.1.sm.mkhc, Zpz_sc00095.1.g00500.1.sm.mkhc, Zpz_sc00095.1.g00540.1.am.mk, Zpz_sc00095.1.g00560.1.sm.mk, Zpz_sc00095.1.g00610.1.sm.mk, Zpz_sc00095.1.g00640.1.sm.mkhc, Zpz_sc00095.1.g00680.1.sm.mk
